Organism: Marinobacter persicus. Proteins placed by automatic annotation (unreviewed entries).

Sub-pathway: (S)-malate from isocitrate
Step 2 of 2: malate synthase (EC 2.3.3.9). Genes: glcB (SAMN05216429_10514, A0A1I3TIT8)
  glyoxylate + acetyl-CoA + H2O = (S)-malate + CoA + H(+) [RHEA:18181]

Pathway: glyoxylate cycle (carbohydrate metabolism) in Marinobacter persicus.
